Organism: Aspergillus ellipticus CBS 707.79. Proteins placed by automatic annotation (unreviewed entries).

Member: phosphatidylethanolamine N-methyltransferase (EC 2.1.1.17). Genes: BO71DRAFT_486033 (A0A319DBN3)
  a 1,2-diacyl-sn-glycero-3-phosphoethanolamine + S-adenosyl-L-methionine = a 1,2-diacyl-sn-glycero-3-phospho-N-methylethanolamine + S-adenosyl-L-homocysteine + H(+) [RHEA:11164]
Member: phosphatidyl-N-methylethanolamine N-methyltransferase (EC 2.1.1.71). Genes: BO71DRAFT_195414 (A0A319DWS0)
  a 1,2-diacyl-sn-glycero-3-phospho-N-methylethanolamine + S-adenosyl-L-methionine = a 1,2-diacyl-sn-glycero-3-phospho-N,N-dimethylethanolamine + S-adenosyl-L-homocysteine + H(+) [RHEA:32735]
  a 1,2-diacyl-sn-glycero-3-phospho-N,N-dimethylethanolamine + S-adenosyl-L-methionine = a 1,2-diacyl-sn-glycero-3-phosphocholine + S-adenosyl-L-homocysteine + H(+) [RHEA:32739]

Pathway: phosphatidylcholine biosynthesis (phospholipid metabolism) in Aspergillus ellipticus CBS 707.79.
